UMP biosynthesis via salvage pathway in Zobellella endophytica

Class: Pyrimidine metabolism. Proteins placed by automatic annotation (unreviewed entries).

Sub-pathway: UMP from uridine
Step 1 of 1: uridine/cytidine kinase (EC 2.7.1.48). Genes: udk (C7H85_02970, A0A2P7RC46)
  uridine + ATP = UMP + ADP + H(+) [RHEA:16825]
  cytidine + ATP = CMP + ADP + H(+) [RHEA:24674]

Sub-pathway: uracil from uridine (phosphorylase route)
Step 1 of 1: uridine phosphorylase (EC 2.4.2.3); pyrimidine-nucleoside phosphorylase (EC 2.4.2.2). Genes: C7H85_05745 (A0A2P7R7F3)
  uridine + phosphate = alpha-D-ribose 1-phosphate + uracil [RHEA:24388]

Sub-pathway: UMP from uracil
Step 1 of 1: uracil phosphoribosyltransferase (EC 2.4.2.9). Genes: upp (C7H85_13105, A0A2P7R3V2)
  UMP + diphosphate = 5-phospho-alpha-D-ribose 1-diphosphate + uracil [RHEA:13017]
